NAD(+) biosynthesis in Alternaria arborescens

Class: Cofactor biosynthesis. Proteins placed by automatic annotation (unreviewed entries).

Sub-pathway: nicotinate D-ribonucleotide from nicotinate
Step 1 of 1: nicotinate phosphoribosyltransferase (EC 6.3.4.21). Genes: AA0113_g8584 (A0A4Q4RGI3)
  5-phospho-alpha-D-ribose 1-diphosphate + nicotinate + ATP + H2O = nicotinate beta-D-ribonucleotide + ADP + phosphate + diphosphate [RHEA:36163]

Sub-pathway: quinolinate from L-kynurenine
Step 1 of 3: kynurenine 3-monooxygenase (EC 1.14.13.9). Genes: BNA4 (AA0113_g3314, A0A4Q4SHR9)
  L-kynurenine + NADPH + O2 + H(+) = 3-hydroxy-L-kynurenine + NADP(+) + H2O [RHEA:20545]
Step 2 of 3: kynureninase (EC 3.7.1.3). Genes: BNA5 (AA0113_g5463, A0A4Q4S4Z6), BNA5 (AA0113_g3233, A0A4Q4SJM3)
  3-hydroxy-L-kynurenine + H2O = 3-hydroxyanthranilate + L-alanine + H(+) [RHEA:25143]
  L-kynurenine + H2O = anthranilate + L-alanine + H(+) [RHEA:16813]
Step 3 of 3: 3-hydroxyanthranilate 3,4-dioxygenase (EC 1.13.11.6). Genes: BNA1 (AA0113_g12041, A0A4Q4PZJ4)
  3-hydroxyanthranilate + O2 = (2Z,4Z)-2-amino-3-carboxymuconate 6-semialdehyde [RHEA:17953]

Sub-pathway: nicotinate D-ribonucleotide from quinolinate
Step 1 of 1: nicotinate-nucleotide diphosphorylase (carboxylating) (EC 2.4.2.19). Genes: AA0113_g9984 (A0A4Q4QXI3)
  nicotinate beta-D-ribonucleotide + CO2 + diphosphate = quinolinate + 5-phospho-alpha-D-ribose 1-diphosphate + 2 H(+) [RHEA:12733]

Sub-pathway: deamido-NAD(+) from nicotinate D-ribonucleotide
Step 1 of 1: nicotinate-nucleotide adenylyltransferase (EC 2.7.7.18); nicotinamide-nucleotide adenylyltransferase (EC 2.7.7.1). Genes: AA0113_g6929 (A0A4Q4RSW8)
  nicotinate beta-D-ribonucleotide + ATP + H(+) = deamido-NAD(+) + diphosphate [RHEA:22860]
  beta-nicotinamide D-ribonucleotide + ATP + H(+) = diphosphate + NAD(+) [RHEA:21360]

Sub-pathway: NAD(+) from deamido-NAD(+) (L-Gln route)
Step 1 of 1: NAD(+) synthase (glutamine-hydrolyzing) (EC 6.3.5.1). Genes: AA0113_g6857 (A0A4Q4RWB3)
  deamido-NAD(+) + L-glutamine + ATP + H2O = L-glutamate + AMP + diphosphate + NAD(+) + H(+) [RHEA:24384]
